A KEGG organism pathway
Organism: Bacteroides zoogleoformans (Prokaryotes > Bacteria > Bacteroidota > Bacteroides)
The steps and any description are KEGG's general ones. This genome's genes are matched to them by orthology.

Reaction sequence 1:
1. Phosphatidate => CDP-diacylglycerol. CTP + Phosphatidate <=> Diphosphate + CDP-diacylglycerol (R01799, EC 2.7.7.41). Catalysed by phosphatidate cytidylyltransferase: C4H11_03925.
2. CDP-diacylglycerol => Phosphatidylserine. CDP-diacylglycerol + L-Serine <=> CMP + Phosphatidylserine (R01800, EC 2.7.8.8). Catalysed by CDP-diacylglycerol---serine O-phosphatidyltransferase: pssA (C4H11_10130).
3. Phosphatidylserine => Phosphatidylethanolamine. Phosphatidylserine <=> Phosphatidylethanolamine + CO2 (R02055, EC 4.1.1.65). Catalysed by phosphatidylserine decarboxylase: C4H11_10135.

Further reactions:
  sn-Glycero-3-phosphocholine => sn-Glycerol 3-phosphate + Choline. sn-Glycero-3-phosphocholine + H2O <=> Choline + sn-Glycerol 3-phosphate (R01030, EC 3.1.4.46). Catalysed by glycerophosphoryl diester phosphodiesterase: C4H11_08125, C4H11_08680.
  sn-Glycerol 3-phosphate <=> Glycerone phosphate. sn-Glycerol 3-phosphate + NAD+ <=> Glycerone phosphate + NADH + H+ (R00842, EC 1.1.1.94). Catalysed by glycerol-3-phosphate dehydrogenase (NAD(P)+): C4H11_11505.
  1-Acyl-sn-glycerol 3-phosphate => Phosphatidate. Phosphatidate + CoA <=> 1-Acyl-sn-glycerol 3-phosphate + Acyl-CoA (R02241, EC 2.3.1.51). Catalysed by 1-acyl-sn-glycerol-3-phosphate acyltransferase: C4H11_03520.
  sn-Glycerol 3-phosphate <=> Glycerone phosphate. sn-Glycerol 3-phosphate + NADP+ <=> Glycerone phosphate + NADPH + H+ (R00844, EC 1.1.1.94). Catalysed by glycerol-3-phosphate dehydrogenase (NAD(P)+): C4H11_11505.
  sn-Glycero-3-phosphoethanolamine => Ethanolamine + sn-Glycerol 3-phosphate. sn-Glycero-3-phosphoethanolamine + H2O <=> Ethanolamine + sn-Glycerol 3-phosphate (R01470, EC 3.1.4.46). Catalysed by glycerophosphoryl diester phosphodiesterase: C4H11_08125, C4H11_08680.
  Phosphatidylglycerol => Cardiolipin. 2 Phosphatidylglycerol <=> Cardiolipin + Glycerol (R07390, EC 2.7.8.-). Catalysed by cardiolipin synthase A/B: cls (C4H11_04030), cls (C4H11_05545).

Other genes on the map:
  C4H11_01645: phosphatidylglycerophosphatase

The pathway described above: Glycerophospholipid metabolism - Bacteroides zoogleoformans
KEGG pathway bzg00564
Class: Metabolism > Lipid metabolism

Modules complete in this genome:
  Phosphatidylethanolamine (PE) biosynthesis, PA => PS => PE (M00093)
